Glutathione biosynthesis in Sinorhizobium fredii NGR234

Class: Sulfur metabolism. Proteins placed by automatic annotation (unreviewed entries).

Sub-pathway: glutathione from L-cysteine and L-glutamate
Step 2 of 2: glutathione synthase (EC 6.3.2.3). Genes: gshB (NGR_b15460, C3KKR1), gshB (NGR_c36830, C3MCV6)
  gamma-L-glutamyl-L-cysteine + glycine + ATP = glutathione + ADP + phosphate + H(+) [RHEA:13557]
